# Ferroptosis - Serinus canaria (common canary)
KEGG pathway scan04216
Organism: Serinus canaria (common canary) (Eukaryotes > Animals > Birds > Passeriformes)
Projected from a reference pathway through KEGG orthologs, so not all of it need apply to this organism.
Class: Cellular Processes > Cell growth and death

Ferroptosis is a regulated form of cell death and characterized by a production of reactive oxygen species (ROS) from accumulated iron and lipid peroxidation. It can be induced by experimental compounds (e.g.,erastin, RSL3) or clinical drugs(e.g., sulfasalazine, sorafenib) in cancer cell and certain normal cells. It is involved in multiple physiological and pathological processes, such as cancer cell death, neurodegenerative disease, tissue damage and acute renal failure.

Interactions and regulation (reference wiring, genes placed by orthology)
- Erastin inhibits SLC7A11/103819604 [SLC7A11].
- Sorafenib (USAN/INN) inhibits SLC7A11/103819604 [SLC7A11].
- L-Glutamate inhibits SLC7A11/103819604 [SLC7A11].
- Sulfasalazine (USP/INN) inhibits SLC7A11/103819604 [SLC7A11].
- RSL3 inhibits GPX4.
- Fe3+ binds TF.
- TF binds TFRC.
- TFRC binds TF.
- PCBP2 binds Fe2+.
- VDAC2/VDAC3 indirectly activates Hydroxyl radical/Hydrogen peroxide.
- CYBB indirectly activates Hydroxyl radical/Hydrogen peroxide.
- Fe3+ binds FTH1.
- NCOA4 binds FTH1.

Genes
- HMOX1 (103813211): heme oxygenase 1 [K00510; EC 1.14.14.18]
- FTH1 (103822126): ferritin heavy chain [K00522; EC 1.16.3.1]
- SAT1 (103815856): diamine acetyltransferase 1 isoform X2 [K00657; EC 2.3.1.57]
- ACSL5 (103813823): long-chain-fatty-acid--CoA ligase 5 [K01897; EC 6.2.1.3]
- ACSL3 (103815446): long-chain-fatty-acid--CoA ligase 3 [K01897; EC 6.2.1.3]
- ACSL4 (103816373): long-chain-fatty-acid--CoA ligase 4 isoform X2 [K01897; EC 6.2.1.3]
- ACSL6 (103817247): long-chain-fatty-acid--CoA ligase 6 isoform X1 [K01897; EC 6.2.1.3]
- ACSL1 (103825626): long-chain-fatty-acid--CoA ligase 1 [K01897; EC 6.2.1.3]
- GPX4 (115483836): phospholipid hydroperoxide glutathione peroxidase [K05361; EC 1.11.1.12]
- PRNP (103822732): major prion protein homolog [K05634]
- TFRC (103815373): transferrin receptor protein 1 [K06503]
- ATG7 (103817115): ubiquitin-like modifier-activating enzyme ATG7 [K08337]
- ATG5 (103818829): autophagy protein 5 isoform X1 [K08339]
- NCOA4 (103814036): nuclear receptor coactivator 4 [K09289]
- STEAP3 (103814290): metalloreductase STEAP3 [K10142; EC 1.16.1.-]
- MAP1LC3B (103816874): microtubule-associated proteins 1A/1B light chain 3B [K10435]
- MAP1LC3C (103818531): microtubule-associated proteins 1A/1B light chain 3C [K10435]
- MAP1LC3A (103818582): microtubule-associated proteins 1A/1B light chain 3A [K10435]
- GCLC (103820009): glutamate--cysteine ligase catalytic subunit [K11204; EC 6.3.2.2]
- GCLM (103815136): glutamate--cysteine ligase regulatory subunit isoform X1 [K11205]
- PCBP2 (103825254): LOW QUALITY PROTEIN: poly(rC)-binding protein 2-like [K13162]
- LPCAT3 (103812467): lysophospholipid acyltransferase 5 [K13515; EC 2.3.1.23, 2.3.1.-]
- CP (103815244): ceruloplasmin isoform X3 [K13624; EC 1.16.3.1]
- 103819604: cystine/glutamate transporter-like [K13869]
- SLC7A11 (103824604): cystine/glutamate transporter isoform X1 [K13869]
- SLC40A1 (103814739): solute carrier family 40 member 1 isoform X1 [K14685]
- SLC39A8 (103826266): zinc transporter ZIP8 [K14714]
- SLC39A14 (103824436): zinc transporter ZIP14 isoform X3 [K14720]
- TF (103815678): ovotransferrin [K14736]
- VDAC2 (103814011): voltage-dependent anion-selective channel protein 2 [K15040]
- VDAC3 (103822679): voltage-dependent anion-selective channel protein 3 isoform X1 [K15041]
- 103825258: LOW QUALITY PROTEIN: natural resistance-associated macrophage protein 2-like [K21398]
- CYBB (103815785): cytochrome b-245 heavy chain [K21421; EC 1.-.-.-]
- GSS (103818595): glutathione synthetase [K21456; EC 6.3.2.3]
